Oxidative Phosphorylation in Clostridium intestinale URNW
Subsystem of EMBL GEMs Clostridium intestinale URNW, a genome-scale metabolic model of Clostridium intestinale URNW. It holds 6 reactions and 6 genes.
The model file names no subsystems; reactions are grouped by the subsystem or pathway that their identifiers have in BiGG, VMH, KEGG or MetaCyc, so a group may be only a fragment of its pathway.

- ATP [cytosol] + H2O [cytosol] + Calcium [extracellular space] → ADP [cytosol] + Calcium [cytosol] + H+ [cytosol] + Phosphate [cytosol]. Calcium transport via ABC system (EC 3.6.3.8), encoded by WP_021802333.1.
- L-Lactate + Ubiquinone-8 → Pyruvate + Ubiquinol-8 in the cytosol. L-Lactate dehydrogenase (ubiquinone) (EC 1.1.2.3), encoded by WP_021801550.1.
- L-Lactate + Menaquinone 8 → Menaquinol 8 + Pyruvate in the cytosol. L-Lactate dehydrogenase (menaquinone) (EC 1.1.2.3), encoded by WP_021801550.1.
- NAD+ + NADPH → NADH + NADP+ in the cytosol. NAD transhydrogenase (EC 1.6.1.3), encoded by WP_021801478.1.
- 5 H+ + 3 NADH + Nitrite → 2 H2O + 3 NAD+ + Ammonium in the cytosol. Nitrite Reductase (NADH) (EC 1.7.1.4), encoded by WP_021800662.1.
- H+ + NADPH + Oxidized thioredoxin → NADP+ + Reduced thioredoxin in the cytosol. Thioredoxin reductase (NADPH) (EC 1.8.1.9), encoded by WP_021800122.1 or WP_021801497.1.

Genes: WP_021802333.1, WP_021801550.1, WP_021801478.1, WP_021800662.1, WP_021800122.1, WP_021801497.1